Organism: Pedobacter frigidisoli. Proteins placed by automatic annotation (unreviewed entries).

Sub-pathway: CMP-3-deoxy-D-manno-octulosonate from 3-deoxy-D-manno-octulosonate and CTP
Step 1 of 1: 3-deoxy-manno-octulosonate cytidylyltransferase (EC 2.7.7.38). Genes: kdsB (EZ449_08950, A0A4R0P155)
  3-deoxy-alpha-D-manno-oct-2-ulosonate + CTP = CMP-3-deoxy-beta-D-manno-octulosonate + diphosphate [RHEA:23448]

Pathway: CMP-3-deoxy-D-manno-octulosonate biosynthesis (nucleotide-sugar biosynthesis) in Pedobacter frigidisoli.
